Protein neddylation in Folsomia candida

Class: Protein modification. Proteins placed by automatic annotation (unreviewed entries).

Other members. Genes: Fcan01_18771 (A0A226DMM9), Fcan01_02071 (A0A226EYP0)
